Pathway: Starch and sucrose metabolism - Geomonas paludis
KEGG pathway gpl00500
Organism: Geomonas paludis (Prokaryotes > Bacteria > Thermodesulfobacteriota > Geomonas)
Genes are placed on KEGG's reference pathway by orthology. The organism may not use every step.
Class: Metabolism > Carbohydrate metabolism

Trehalose biosynthesis, D-glucose-1P => trehalose (module M00565, partly present):
Step 1: D-Glucose 1-phosphate => ADP-glucose. ATP + D-Glucose 1-phosphate <=> Diphosphate + ADP-glucose (R00948, EC 2.7.7.27). Catalysed by glucose-1-phosphate adenylyltransferase: glgC (M1B72_04245).
Step 2: ADP-glucose => Amylose. ADP-glucose + Amylose <=> ADP + Amylose (R02421, EC 2.4.1.21). Catalysed by starch synthase: glgA (M1B72_03645), glgA (M1B72_18870).
Step 3: Amylose => Starch. Reaction R02110. No gene is listed for this step.
Step 4: Starch => Maltodextrin. Starch + n H2O <=> (n+1) Maltodextrin (R11261, EC 3.2.1.68). Catalysed by isoamylase: glgX (M1B72_03785).
Step 5: Maltodextrin <=> 1-alpha-D-[(1->4)-alpha-D-Glucosyl](n-1)-alpha-D-glucopyranoside (R01824, EC 5.4.99.15). Catalysed by (1->4)-alpha-D-glucan 1-alpha-D-glucosylmutase: M1B72_21665.
Step 6: 1-alpha-D-[(1->4)-alpha-D-Glucosyl](n-1)-alpha-D-glucopyranoside => alpha,alpha-Trehalose. 1-alpha-D-[(1->4)-alpha-D-Glucosyl](n-1)-alpha-D-glucopyranoside + H2O <=> alpha,alpha-Trehalose + Maltodextrin (R11256, EC 3.2.1.141). Catalysed by maltooligosyltrehalose trehalohydrolase: treZ (M1B72_08310), treZ (M1B72_21675).

Further reactions:
- D-Glucose 1-phosphate => UDP-glucose. UTP + D-Glucose 1-phosphate <=> Diphosphate + UDP-glucose (R00289, EC 2.7.7.9). Catalysed by UTP--glucose-1-phosphate uridylyltransferase: galU (M1B72_07390).
- Starch => D-Glucose 1-phosphate. Starch + Orthophosphate <=> Amylose + D-Glucose 1-phosphate (R02111, EC 2.4.1.1). Catalysed by glycogen phosphorylase: glgP (M1B72_01510), M1B72_10510, M1B72_12270; 4-alpha-glucanotransferase: malQ (M1B72_17310).
- D-Glucose => D-Glucose 6-phosphate. ATP + D-Glucose <=> ADP + D-Glucose 6-phosphate (R00299, EC 2.7.1.2). Catalysed by glucokinase: glk (M1B72_11855); glucokinase: M1B72_06335.
- D-Glucose 6-phosphate <=> D-Fructose 6-phosphate (R00771, EC 5.3.1.9). Catalysed by glucose-6-phosphate isomerase: M1B72_03565.
- UDP-glucose + D-Glucose 6-phosphate => alpha,alpha'-Trehalose 6-phosphate. UDP-glucose + alpha-D-Glucose 6-phosphate <=> UDP + alpha,alpha'-Trehalose 6-phosphate (R02737, EC 2.4.1.15). Catalysed by trehalose 6-phosphate synthase: M1B72_20465.
- alpha,alpha'-Trehalose 6-phosphate => alpha,alpha-Trehalose. alpha,alpha'-Trehalose 6-phosphate + H2O <=> alpha,alpha-Trehalose + Orthophosphate (R02778, EC 3.1.3.12). Catalysed by trehalose 6-phosphate phosphatase: otsB (M1B72_20460).
- alpha-Maltose 1-phosphate => Amylose. alpha-Maltose 1-phosphate + Amylose(n) <=> Orthophosphate + Amylose(n+2) (R09994, EC 2.4.99.16). Catalysed by starch synthase (maltosyl-transferring): M1B72_21660.
- Starch <=> Dextrin + Maltose (R02112, EC 3.2.1.1). Catalysed by maltose alpha-D-glucosyltransferase / alpha-amylase: treS (M1B72_21655).
- Maltose <=> alpha,alpha-Trehalose (R01557, EC 5.4.99.16). Catalysed by maltose alpha-D-glucosyltransferase / alpha-amylase: treS.
- Maltose => D-Glucose + Amylose. Amylose + n D-Glucose <=> n Maltose (R05196, EC 2.4.1.25). Catalysed by 4-alpha-glucanotransferase: malQ.
- Maltodextrin => Maltose. Maltodextrin + H2O <=> Maltose (R11262, EC 3.2.1.1). Catalysed by maltose alpha-D-glucosyltransferase / alpha-amylase: treS.
- D-Fructose => D-Fructose 6-phosphate. ATP + D-Fructose <=> ADP + D-Fructose 6-phosphate (R00760, EC 2.7.1.4). Catalysed by fructokinase: M1B72_19980.

Compounds on the reference map, across all species:
UDP-glucose; D-Glucose; D-Fructose 6-phosphate; Sucrose; D-Glucose 6-phosphate; D-Fructose; D-Glucose 1-phosphate; Cellobiose; Maltose; Isomaltose; Starch; Dextran; GDP-glucose; ADP-glucose; CDP-glucose; beta-D-Glucose 1-phosphate; alpha,alpha'-Trehalose 6-phosphate; Amylose; Dextrin; Cellulose; beta-D-Glucoside; 1,3-beta-D-Glucan; Cyclomaltodextrin; alpha,alpha-Trehalose; alpha-D-Glucose 1,6-bisphosphate; Levanbiose; Cellodextrin; Maltodextrin; Sucrose 6'-phosphate; Maltose 6'-phosphate; (2,1-beta-D-Fructosyl)n; 6-Phospho-beta-D-glucosyl-(1,4)-D-glucose; 3-Ketosucrose; Levan; 1-alpha-D-[(1->4)-alpha-D-Glucosyl](n-1)-alpha-D-glucopyranoside; Sucrose 6-phosphate; alpha-Maltose 1-phosphate

Related pathways:
- Glycolysis / Gluconeogenesis; Mycolic acid biosynthesis; Amino sugar and nucleotide sugar metabolism
